Vesicle trafficking > retrograde trafficking > vesicle tethering > DSL1 tethering complex
Beta vulgaris subsp. vulgaris, MapMan bin assignment (MapMan store resource 534)

Identifier: 22.2.3.2
Parent bin: Vesicle trafficking > retrograde trafficking > vesicle tethering
Child terms with annotated genes: Vesicle trafficking > retrograde trafficking > vesicle tethering > DSL1 tethering complex > component MAG2 (2); Vesicle trafficking > retrograde trafficking > vesicle tethering > DSL1 tethering complex > component MIP1 (1); Vesicle trafficking > retrograde trafficking > vesicle tethering > DSL1 tethering complex > component MIP2 (1); Vesicle trafficking > retrograde trafficking > vesicle tethering > DSL1 tethering complex > component MIP3 (1)

Vesicle trafficking > retrograde trafficking > vesicle tethering > DSL1 tethering complex > component MAG2 (2):
bv1_007270_garq, bv4_074400_yheq

Vesicle trafficking > retrograde trafficking > vesicle tethering > DSL1 tethering complex > component MIP1 (1):
bv9_204370_cqcx

Vesicle trafficking > retrograde trafficking > vesicle tethering > DSL1 tethering complex > component MIP2 (1):
bv9_216590_sogz

Vesicle trafficking > retrograde trafficking > vesicle tethering > DSL1 tethering complex > component MIP3 (1):
bv9_210000_hskh
